Organism: Lotus japonicus
Source: MapMan bin assignment (MapMan store resource 543)

Component (8):
lotjagi1g1v0011200 lotjagi1g1v0738200 lotjagi3g1v0029300 lotjagi3g1v0417600 lotjagi4g1v0385700 lotjagi5g1v0106700 lotjagi6g1v0135700 lotjagi6g1v0227300

Component (15):
lotjagi5g1v0161200, lotjagi4g1v0343900, lotjagi2g1v0439900, lotjagi6g1v0282800_lc, lotjagi4g1v0410500, lotjagi1g1v0321200, lotjagi4g1v0006200, lotjagi6g1v0248200, lotjagi1g1v0016000, lotjagi1g1v0694000_lc, lotjagi5g1v0221800, lotjagi4g1v0005900, lotjagi4g1v0402200, lotjagi6g1v0143300, lotjagi5g1v0074500

Component (5):
lotjagi1g1v0338400, lotjagi1g1v0774500, lotjagi3g1v0080600, lotjagi5g1v0219700, lotjagi6g1v0297200_lc

MapMan bin: RNA biosynthesis > transcriptional regulation > NF-Y transcription factor complex
Identifier: 15.5.49
Parent bin: RNA biosynthesis > transcriptional regulation
Child terms with annotated genes: RNA biosynthesis > transcriptional regulation > NF-Y transcription factor complex > component NF-YA (8); RNA biosynthesis > transcriptional regulation > NF-Y transcription factor complex > component NF-YB (15); RNA biosynthesis > transcriptional regulation > NF-Y transcription factor complex > component NF-YC (5)
